One subsystem of EMBL GEMs Sulfitobacter pontiacus DSM 10014, a genome-scale metabolic model of Sulfitobacter pontiacus DSM 10014: 5 reactions and 7 genes.
The model file names no subsystems; reactions are grouped by the subsystem or pathway that their identifiers have in BiGG, VMH, KEGG or MetaCyc, so a group may be only a fragment of its pathway.

1. Malate synthase, EC 2.3.3.9
   Acetyl-CoA + Glyoxylate + H2O → CoA + H+ + L-Malate  (cytosol)
   Genes: AB1495_RS00655 [WP_074634464_1]

2. Malic enzyme (NADP), EC 1.1.1.40
   L-Malate + NADP+ → CO2 + NADPH + Pyruvate  (cytosol)
   Genes: AB1495_RS02490 [WP_005849479_1] or AB1495_RS06125 [WP_005850791_1]

3. Inorganic diphosphatase, EC 3.6.1.1
   H2O + Diphosphate → H+ + 2 Phosphate  (cytosol)
   Genes: surE [WP_005853919_1] or ppx [WP_037954289_1] or AB1495_RS02670 [WP_074634704_1]

4. Inorganic triphosphatase, EC 3.6.1.25
   H2O + Inorganic triphosphate → H+ + Phosphate + Diphosphate  (cytosol)
   Genes: surE [WP_005853919_1] or ppx [WP_037954289_1]

5. Phosphoenolpyruvate carboxykinase, EC 4.1.1.49
   ATP + Oxaloacetate → ADP + CO2 + Phosphoenolpyruvate  (cytosol)
   Genes: AB1495_RS03635 [WP_074637202_1]

Genes: AB1495_RS00655, AB1495_RS02490, AB1495_RS06125, surE, ppx, AB1495_RS02670, AB1495_RS03635

Subsystem: Anaplerotic Reactions